# Small cell lung cancer - Sorex araneus (European shrew)
KEGG pathway sara05222
Organism: Sorex araneus (European shrew) (Eukaryotes > Animals > Mammals > Eulipotyphla)
Projected from a reference pathway through KEGG orthologs, so not all of it need apply to this organism.
Class: Human Diseases > Cancer: specific types

## Interactions and regulation (reference wiring, genes placed by orthology)
  Key: -> activation, -| inhibition, => induced expression, =| repressed expression, --- binding, -+- dissociation, ..> indirect effect, -/- lost interaction, ... state change.
  Retinoate/9-cis-Retinoic acid -/- the complex of RXRA/RXRB/RXRG + RARB
  BCL2 -| BAX
  TP53 -/- CDKN1A; GADD45B/GADD45G/GADD45A; BAX; BAK1; DDB2; POLK
  101538879 [CYC] group (101538879 [CYC], 101543860 [CYC], 101549686 [CYC], 101558408 [CYC]) -/- CASP9
  CASP9 -/- CASP3
  APAF1 -/- CASP9
  SKP2 -| CDKN1B
  CDKN1B -| the complex of CCNE2/CCNE1 + CDK2
  the complex of CCNE2/CCNE1 + CDK2 phosphorylates RB1
  E2F1/E2F2 -+- RB1
  the complex of MAX + MYC => the complex of CDK4/CDK6 + CCND1
  the complex of MAX + MYC -| ZBTB17
  ZBTB17 => CDKN2B
  CDKN2B -| the complex of CDK4/CDK6 + CCND1
  the complex of CDK4/CDK6 + CCND1 phosphorylates RB1
  LAMC1 group (LAMC1, LAMB1, LAMA1, LAMA2, FN1, COL4A5, COL4A6, COL4A4, COL4A3, COL4A2, COL4A1, LAMA3, LAMA5, LAMA4, LAMB2, LAMB3, LAMB4, LAMC3) -> the complex of ITGB1 + ITGA2B group (ITGA2B, ITGA2, ITGA3, ITGA6, ITGAV)
  the complex of ITGB1 + ITGA2B group -> PTK2
  PTK2 -> PIK3CB group (PIK3CB, PIK3CD, PIK3CA, PIK3R2, PIK3R1, PIK3R3)
  PIK3CB group is linked to AKT1/AKT3/AKT2 via Phosphatidylinositol-3,4,5-trisphosphate
  AKT1/AKT3/AKT2 -> CHUK/IKBKB/IKBKG (phosphorylation)
  CHUK/IKBKB/IKBKG phosphorylates NFKBIA
  NFKBIA -+- NFKB1/RELA
  NFKB1/RELA => CCND1; BIRC2/BIRC3/XIAP; BCL2L1/101542397 [BCL2L1]; TRAF1 group (TRAF1, TRAF2, TRAF3, TRAF6, TRAF4); PTGS2; NOS2
  PTEN -/- Phosphatidylinositol-3,4,5-trisphosphate

## Genes
  PIK3CB (101542917): phosphatidylinositol 4,5-bisphosphate 3-kinase catalytic subunit beta isoform isoform X1 [K00922; EC 2.7.1.153]
  PIK3CD (101548304): phosphatidylinositol 4,5-bisphosphate 3-kinase catalytic subunit delta isoform [K00922; EC 2.7.1.153]
  PIK3CA (101556597): phosphatidylinositol 4,5-bisphosphate 3-kinase catalytic subunit alpha isoform [K00922; EC 2.7.1.153]
  PTEN (101558235): phosphatidylinositol 3,4,5-trisphosphate 3-phosphatase and dual-specificity protein phosphatase PTEN [K01110; EC 3.1.3.16, 3.1.3.48, 3.1.3.67]
  FHIT (101556735): bis(5'-adenosyl)-triphosphatase [K01522; EC 3.6.1.29]
  APAF1 (101537432): apoptotic protease-activating factor 1 [K02084]
  CDK4 (101559274): cyclin-dependent kinase 4 [K02089; EC 2.7.11.22]
  CDK6 (101556590): cyclin-dependent kinase 6 [K02091; EC 2.7.11.22]
  BAX (101540951): apoptosis regulator BAX isoform X1 [K02159]
  BCL2 (101545820): apoptosis regulator Bcl-2 [K02161]
  CASP3 (101539340): caspase-3 [K02187; EC 3.4.22.56]
  CDK2 (101544122): cyclin-dependent kinase 2 isoform X2 [K02206; EC 2.7.11.22]
  NFKB1 (101549580): nuclear factor NF-kappa-B p105 subunit [K02580]
  PIK3R2 (101540938): phosphatidylinositol 3-kinase regulatory subunit beta [K02649]
  PIK3R1 (101541868): phosphatidylinositol 3-kinase regulatory subunit alpha isoform X1 [K02649]
  PIK3R3 (101547106): phosphatidylinositol 3-kinase regulatory subunit gamma isoform X1 [K02649]
  TRAF1 (101558533): TNF receptor-associated factor 1 [K03172]
  TRAF2 (101550002): TNF receptor-associated factor 2 [K03173; EC 2.3.2.27]
  TRAF3 (101538970): TNF receptor-associated factor 3 isoform X1 [K03174]
  TRAF6 (101543216): TNF receptor-associated factor 6 [K03175; EC 2.3.2.27]
  POLK (101539964): DNA polymerase kappa [K03511; EC 2.7.7.7]
  SKP2 (101554118): S-phase kinase-associated protein 2 isoform X1 [K03875]
  MYC (101541387): myc proto-oncogene protein [K04377]
  CASP9 (101537803): caspase-9 [K04399; EC 3.4.22.62]
  GADD45B (101542690): growth arrest and DNA damage-inducible protein GADD45 beta [K04402]
  GADD45G (101549691): growth arrest and DNA damage-inducible protein GADD45 gamma [K04402]
  GADD45A (101552620): growth arrest and DNA damage-inducible protein GADD45 alpha isoform X1 [K04402]
  TP53 (101558045): cellular tumor antigen p53 isoform X1 [K04451]
  MAX (101554854): protein max [K04453]
  AKT1 (101543096): RAC-alpha serine/threonine-protein kinase isoform X1 [K04456; EC 2.7.11.1]
  AKT3 (101543371): RAC-gamma serine/threonine-protein kinase isoform X1 [K04456; EC 2.7.11.1]
  AKT2 (101559009): RAC-beta serine/threonine-protein kinase isoform X2 [K04456; EC 2.7.11.1]
  CHUK (101538389): inhibitor of nuclear factor kappa-B kinase subunit alpha [K04467; EC 2.7.11.10]
  CCND1 (101555422): G1/S-specific cyclin-D1 [K04503]
  101542397: Bcl-2-like 1 (apoptosis regulator Bcl-X) [K04570]
  BCL2L1 (101558524): bcl-2-like protein 1 isoform X1 [K04570]
  CDKN2B (101538844): cyclin-dependent kinase 4 inhibitor B [K04685]
  XIAP (101549358): E3 ubiquitin-protein ligase XIAP [K04725; EC 2.3.2.27]
  NFKBIA (101556810): NF-kappa-B inhibitor alpha [K04734]
  RELA (101543163): transcription factor p65 [K04735]
  LAMC1 (101547700): laminin, gamma 1 [K05635]
  LAMB1 (101537613): laminin subunit beta-1 [K05636]
  LAMA1 (101537837): laminin subunit alpha-1 [K05637]
  LAMA2 (101555992): laminin subunit alpha-2 [K05637]
  FN1 (101549777): fibronectin [K05717]
  ITGB1 (101540720): integrin beta-1 [K05719]
  PTK2 (101540332): focal adhesion kinase 1 [K05725; EC 2.7.10.2]
  COL4A5 (101540808): collagen alpha-5(IV) chain [K06237]
  COL4A6 (101541335): collagen alpha-6(IV) chain [K06237]
  COL4A4 (101543125): collagen alpha-4(IV) chain [K06237]
  COL4A3 (101543392): collagen alpha-3(IV) chain [K06237]
  COL4A2 (101551980): collagen alpha-2(IV) chain [K06237]
  COL4A1 (101552244): collagen alpha-1(IV) chain [K06237]
  LAMA3 (101543985): laminin subunit alpha-3 [K06240]
  LAMA5 (101550991): laminin subunit alpha-5 [K06240]
  LAMA4 (101537541): laminin subunit alpha-4 [K06241]
  LAMB2 (101537850): laminin subunit beta-2 [K06243]
  LAMB3 (101551415): laminin subunit beta-3 [K06244]
  LAMB4 (101559369): laminin subunit beta-4 [K06245]
  LAMC3 (101538549): laminin subunit gamma-3 [K06247]
  ITGA2B (101552061): integrin alpha-IIb [K06476]
  ITGA2 (101551216): integrin alpha-2 [K06481]
  ITGA3 (101539335): integrin alpha-3 [K06482]
  ITGA6 (101557845): integrin alpha-6 [K06485]
  ITGAV (101553309): LOW QUALITY PROTEIN: integrin alpha-V [K06487]
  RB1 (101548470): retinoblastoma-associated protein [K06618]
  CDKN1B (101544887): cyclin-dependent kinase inhibitor 1B [K06624]
  CDKN1A (101543917): cyclin-dependent kinase inhibitor 1 [K06625]
  CCNE2 (101542272): G1/S-specific cyclin-E2 [K06626]
  CCNE1 (101550200): G1/S-specific cyclin-E1 [K06626]
  IKBKB (101540472): inhibitor of nuclear factor kappa-B kinase subunit beta [K07209; EC 2.7.11.10]
  IKBKG (101536840): NF-kappa-B essential modulator isoform X1 [K07210]
  RXRA (101553357): retinoic acid receptor RXR-alpha [K08524]
  RXRB (101542702): retinoic acid receptor RXR-beta isoform X1 [K08525]
  RXRG (101549211): retinoic acid receptor RXR-gamma [K08526]
  RARB (101549877): retinoic acid receptor beta isoform X2 [K08528]
  101538879: cytochrome c [K08738]
  101543860: cytochrome c [K08738]
  101549686: cytochrome c [K08738]
  101558408: cytochrome c [K08738]
  E2F2 (101544935): transcription factor E2F2 [K09389]
  TRAF4 (101551642): TNF receptor-associated factor 4 [K09848]
  DDB2 (101555848): DNA damage-binding protein 2 [K10140]
  ZBTB17 (101551276): zinc finger and BTB domain-containing protein 17 isoform X1 [K10500]
  PTGS2 (101543763): prostaglandin G/H synthase 2 [K11987; EC 1.14.99.1]
  NOS2 (101548820): nitric oxide synthase, inducible [K13241; EC 1.14.13.39]
  BAK1 (101538133): bcl-2 homologous antagonist/killer [K14021]
  BIRC2 (101546184): baculoviral IAP repeat-containing protein 2 [K16060]
  BIRC3 (101546443): baculoviral IAP repeat-containing protein 3 [K16060]
  E2F1 (101555654): transcription factor E2F1 [K17454]
